Non-phosphorylated Entner-Doudoroff pathway in Spiribacter salinus M19-40

Genome GCF_000319575.2 (Gammaproteobacteria); 3 of 11 orthologous groups present.

- Gdh, Glucose 1-dehydrogenase (COG1063; EC 1.1.1.47): SPISAL_RS04995 (WP_016353384.1, 343 aa), SPISAL_RS06105 (WP_016353602.1, 325 aa)
  (1) D-glucose + NADP(+) = D-glucono-1,5-lactone + NADPH + H(+). (2) D-glucose + NAD(+) = D-glucono-1,5-lactone + NADH + H(+)
- Gld, Glucose 1-dehydrogenase (COG2303; EC 1.1.5.9): SPISAL_RS02855 (WP_016352968.1, 548 aa)
  a quinone + D-glucose = D-glucono-1,5-lactone + a quinol
- GckA, Glycerate 2-kinase (COG2379; EC 2.7.1.165): SPISAL_RS06510 (WP_016353684.1, 411 aa)
  (R)-glycerate + ATP = (2R)-2-phosphoglycerate + ADP + H(+)
Not found in this genome: Gnl (COG3386), GntK (COG3265), GntF (COG1070), Gad (COG4948), CutA (COG1529), CutB (COG1319), CutC (COG2080), GarK (COG1929)
